# RNA processing > messenger ribonucleoparticle (mRNP) export > mRNP remodeling > regulatory factor (LNO1)

Organism: Triticum turgidum
Source: MapMan bin assignment (PLAZA 5.0)

Genes assigned to this bin (4):
TRITD2Av1G022790, TRITD2Av1G022800, TRITD2Av1G026440, TRITD2Bv1G034320

Identifier: 16.10.3.3
Parent bin: RNA processing > messenger ribonucleoparticle (mRNP) export > mRNP remodeling
